Pathway: C5-Branched dibasic acid metabolism - Gloeobacter violaceus
KEGG pathway gvi00660
Organism: Gloeobacter violaceus (Prokaryotes > Bacteria > Cyanobacteriota > Gloeobacter)
The steps and any description are KEGG's general ones. This genome's genes are matched to them by orthology.
Class: Metabolism > Carbohydrate metabolism

Isoleucine biosynthesis, pyruvate => 2-oxobutanoate (module M00535, partly present):
(1) Pyruvate => (R)-2-Methylmalate. Reaction R07399. No gene is listed for this step.
(2) (R)-2-Methylmalate <=> 2-Methylmaleate. (R)-2-Methylmalate <=> 2-Methylmaleate + H2O (R03896, EC 4.2.1.35). Catalysed by 3-isopropylmalate/(R)-2-methylmalate dehydratase large subunit: leuC (glr3417); 3-isopropylmalate/(R)-2-methylmalate dehydratase small subunit: glr3418.
(3) 2-Methylmaleate <=> D-erythro-3-Methylmalate. 2-Methylmaleate + H2O <=> D-erythro-3-Methylmalate (R03898, EC 4.2.1.35). Catalysed by 3-isopropylmalate/(R)-2-methylmalate dehydratase large subunit: leuC; 3-isopropylmalate/(R)-2-methylmalate dehydratase small subunit: glr3418.
(4) D-erythro-3-Methylmalate <=> 2-Oxobutanoate. 2-Oxobutanoate + CO2 + NADH + H+ <=> D-erythro-3-Methylmalate + NAD+ (R00994, EC 1.1.1.85). Catalysed by 3-isopropylmalate dehydrogenase: leuB (gll3551).

Further reactions:
- Pyruvate => (S)-2-Acetolactate. (S)-2-Acetolactate + CO2 <=> 2 Pyruvate (R00226, EC 2.2.1.6). Catalysed by acetolactate synthase I/II/III large subunit: ilvB (gll2804), ilvG (glr3279); acetolactate synthase I/III small subunit: ilvN (gll1136).
